Isopentenyl diphosphate biosynthesis via DXP pathway in Deinococcus xianganensis

Class: Isoprenoid biosynthesis. Proteins placed by automatic annotation (unreviewed entries).

Sub-pathway: isopentenyl diphosphate from 1-deoxy-D-xylulose 5-phosphate
Step 1 of 6: 1-deoxy-D-xylulose-5-phosphate reductoisomerase (EC 1.1.1.267). Genes: dxr (GLX28_06415, A0A6I4YP75)
  2-C-methyl-D-erythritol 4-phosphate + NADP(+) = 1-deoxy-D-xylulose 5-phosphate + NADPH + H(+) [RHEA:13717]
Step 3 of 6: 4-(cytidine 5'-diphospho)-2-C-methyl-D-erythritol kinase (EC 2.7.1.148). Genes: ispE (GLX28_01780, A0A6I4YH58)
  4-CDP-2-C-methyl-D-erythritol + ATP = 4-CDP-2-C-methyl-D-erythritol 2-phosphate + ADP + H(+) [RHEA:18437]
Step 4 of 6: 2-C-methyl-D-erythritol 2,4-cyclodiphosphate synthase (EC 4.6.1.12). Genes: ispF (GLX28_04235, A0A6I4YMN7)
  4-CDP-2-C-methyl-D-erythritol 2-phosphate = 2-C-methyl-D-erythritol 2,4-cyclic diphosphate + CMP [RHEA:23864]
Step 5 of 6: (E)-4-hydroxy-3-methylbut-2-enyl-diphosphate synthase (flavodoxin) (EC 1.17.7.3). Genes: ispG (GLX28_05255, A0A6I4YGE5)
  (2E)-4-hydroxy-3-methylbut-2-enyl diphosphate + oxidized [flavodoxin] + H2O + 2 H(+) = 2-C-methyl-D-erythritol 2,4-cyclic diphosphate + reduced [flavodoxin] [RHEA:43604]
Step 6 of 6: 4-hydroxy-3-methylbut-2-enyl diphosphate reductase (EC 1.17.7.4). Genes: ispH (GLX28_02440, A0A6I4YEV4)
  dimethylallyl diphosphate + 2 oxidized [2Fe-2S]-[ferredoxin] + H2O = (2E)-4-hydroxy-3-methylbut-2-enyl diphosphate + 2 reduced [2Fe-2S]-[ferredoxin] + 2 H(+) [RHEA:24825]
  isopentenyl diphosphate + 2 oxidized [2Fe-2S]-[ferredoxin] + H2O = (2E)-4-hydroxy-3-methylbut-2-enyl diphosphate + 2 reduced [2Fe-2S]-[ferredoxin] + 2 H(+) [RHEA:24488]
